Organism: Eufriesea mexicana. Proteins placed by automatic annotation (unreviewed entries).

Member: glycogen(starch) synthase (EC 2.4.1.11). Genes: WN48_10315 (A0A310SQW7)
  [(1->4)-alpha-D-glucosyl](n) + UDP-alpha-D-glucose = [(1->4)-alpha-D-glucosyl](n+1) + UDP + H(+) [RHEA:18549]

Pathway: glycogen biosynthesis (glycan biosynthesis) in Eufriesea mexicana.
